MapMan bin: Coenzyme metabolism > prenylquinone biosynthesis > solanesyl diphosphate synthase activities > solanesyl diphosphate synthase (SPS1/2)
Species: Setaria viridis
Database: MapMan bin assignment (PLAZA 5.0)
Identifier: 7.8.2.1
Parent bin: Coenzyme metabolism > prenylquinone biosynthesis > solanesyl diphosphate synthase activities

Genes assigned to this bin (2):
- LOC117848120 (probable solanesyl-diphosphate synthase 3, chloroplastic)
- LOC140222349 (solanesyl-diphosphate synthase 2, chloroplastic)
